Organism: Lysinibacillus halotolerans. Proteins placed by automatic annotation (unreviewed entries).

Member: tRNA (guanine(46)-N(7))-methyltransferase (EC 2.1.1.33). Genes: trmB (EC501_14120, A0A3M8H5J5)
  guanosine(46) in tRNA + S-adenosyl-L-methionine = N(7)-methylguanosine(46) in tRNA + S-adenosyl-L-homocysteine [RHEA:42708]

Pathway: N(7)-methylguanine-tRNA biosynthesis (trna modification) in Lysinibacillus halotolerans.
